# Ubiquinone and other terpenoid-quinone biosynthesis - Vibrio ruber
KEGG pathway vru00130
Organism: Vibrio ruber (Prokaryotes > Bacteria > other Gammaproteobacteria > Vibrio)
Genes are placed on KEGG's reference pathway by orthology. The organism may not use every step.
Class: Metabolism > Metabolism of cofactors and vitamins

Ubiquinone (UQ), also called coenzyme Q, and plastoquinone (PQ) are electron carriers in oxidative phosphorylation and photosynthesis, respectively. The quinoid nucleus of ubiquinone is derived from the shikimate pathway; 4-hydroxybenzoate is directly formed from chorismate in bacteria, while it can be formed from either chorismate or tyrosine in yeast. The following biosynthesis of terpenoid moiety involves reactions of prenylation, decarboxylation, and three hydroxylations alternating with three methylations. The order of these reactions are somewhat different between bacteria and yeast. Phylloquinone (vitamin K1), menaquinone (vitamin K2), and tocopherol (vitamin E) are fat-soluble vitamins. Phylloquinone is a compound present in all photosynthetic plants serving as a cofactor for photosystem I-mediated electron transport. Menaquinone is an obligatory component of the electron-transfer pathway in bacteria.

Menaquinone biosynthesis, chorismate (+ polyprenyl-PP) => menaquinol (module M00116, complete in this genome):
(1) Chorismate <=> Isochorismate (R01717, EC 5.4.4.2). Catalysed by isochorismate synthase: RND59_14950; menaquinone-specific isochorismate synthase: RND59_00425.
(2) Isochorismate => 2-Succinyl-5-enolpyruvyl-6-hydroxy-3-cyclohexene-1-carboxylate. Isochorismate + 2-Oxoglutarate <=> 2-Succinyl-5-enolpyruvyl-6-hydroxy-3-cyclohexene-1-carboxylate + CO2 (R08165, EC 2.2.1.9). Catalysed by 2-succinyl-5-enolpyruvyl-6-hydroxy-3-cyclohexene-1-carboxylate synthase: menD (RND59_00420).
(3) 2-Succinyl-5-enolpyruvyl-6-hydroxy-3-cyclohexene-1-carboxylate => (1R,6R)-6-Hydroxy-2-succinylcyclohexa-2,4-diene-1-carboxylate. 2-Succinyl-5-enolpyruvyl-6-hydroxy-3-cyclohexene-1-carboxylate <=> (1R,6R)-6-Hydroxy-2-succinylcyclohexa-2,4-diene-1-carboxylate + Pyruvate (R08166, EC 4.2.99.20). Catalysed by 2-succinyl-6-hydroxy-2,4-cyclohexadiene-1-carboxylate synthase: menH (RND59_00415).
(4) (1R,6R)-6-Hydroxy-2-succinylcyclohexa-2,4-diene-1-carboxylate => 2-Succinylbenzoate. 2-Succinylbenzoate + H2O <=> (1R,6R)-6-Hydroxy-2-succinylcyclohexa-2,4-diene-1-carboxylate (R04031, EC 4.2.1.113). Catalysed by o-succinylbenzoate synthase: menC (RND59_00405).
(5) 2-Succinylbenzoate => 2-Succinylbenzoyl-CoA. ATP + 2-Succinylbenzoate + CoA <=> AMP + Diphosphate + 2-Succinylbenzoyl-CoA (R04030, EC 6.2.1.26). Catalysed by o-succinylbenzoate---CoA ligase: menE (RND59_00400).
(6) 2-Succinylbenzoyl-CoA <=> 1,4-Dihydroxy-2-naphthoyl-CoA. 2-Succinylbenzoyl-CoA <=> 1,4-Dihydroxy-2-naphthoyl-CoA + H2O (R07263, EC 4.1.3.36). Catalysed by naphthoate synthase: menB (RND59_00410).
(7) 1,4-Dihydroxy-2-naphthoyl-CoA => 1,4-Dihydroxy-2-naphthoate. 1,4-Dihydroxy-2-naphthoyl-CoA + H2O <=> 1,4-Dihydroxy-2-naphthoate + CoA (R07262, EC 3.1.2.28). Catalysed by 1,4-dihydroxy-2-naphthoyl-CoA hydrolase: RND59_20045.
(8) 1,4-Dihydroxy-2-naphthoate + all-trans-Polyprenyl diphosphate => Demethylmenaquinol. all-trans-Polyprenyl diphosphate + 1,4-Dihydroxy-2-naphthoate <=> Demethylmenaquinol + Diphosphate + CO2 (R10757, EC 2.5.1.74). Catalysed by 1,4-dihydroxy-2-naphthoate polyprenyltransferase: RND59_04790.
(9) Demethylmenaquinol => Menaquinol. Demethylmenaquinol + S-Adenosyl-L-methionine <=> Menaquinol + S-Adenosyl-L-homocysteine (R09736, EC 2.1.1.163). Catalysed by demethylmenaquinone methyltransferase / 2-methoxy-6-polyprenyl-1,4-benzoquinol methylase: ubiE (RND59_06790).

Ubiquinone biosynthesis, prokaryotes, chorismate (+ polyprenyl-PP) => ubiquinol (module M00117, complete in this genome):
(1) Chorismate <=> 4-Hydroxybenzoate. 4-Hydroxybenzoate + Pyruvate <=> Chorismate (R01302, EC 4.1.3.40). Catalysed by chorismate lyase: RND59_07045.
(2) 4-Hydroxybenzoate + all-trans-Polyprenyl diphosphate => 4-Hydroxy-3-polyprenylbenzoate. all-trans-Polyprenyl diphosphate + 4-Hydroxybenzoate <=> 4-Hydroxy-3-polyprenylbenzoate + Diphosphate (R05000, EC 2.5.1.39). Catalysed by 4-hydroxybenzoate polyprenyltransferase: ubiA (RND59_07050).
(3) 4-Hydroxy-3-polyprenylbenzoate => 2-Polyprenylphenol. 2-Polyprenylphenol + CO2 <=> 4-Hydroxy-3-polyprenylbenzoate (R04985, EC 4.1.1.98). Catalysed by 4-hydroxy-3-polyprenylbenzoate decarboxylase: ubiD (RND59_07610); flavin prenyltransferase: RND59_17615, RND59_04095.
(4) 2-Polyprenylphenol => 2-Polyprenyl-6-hydroxyphenol. 2-Polyprenylphenol + NADPH + H+ + Oxygen <=> 2-Polyprenyl-6-hydroxyphenol + NADP+ + H2O (R08768, EC 1.14.13.240). Catalysed by 2-polyprenylphenol 6-hydroxylase: RND59_03675.
(5) 2-Polyprenyl-6-hydroxyphenol => 2-Polyprenyl-6-methoxyphenol. 2-Polyprenyl-6-hydroxyphenol + S-Adenosyl-L-methionine <=> 2-Polyprenyl-6-methoxyphenol + S-Adenosyl-L-homocysteine (R08769, EC 2.1.1.222). Catalysed by 2-polyprenyl-6-hydroxyphenyl methylase / 3-demethylubiquinone-9 3-methyltransferase: ubiG (RND59_14105).
(6) 2-Polyprenyl-6-methoxyphenol => 2-Methoxy-6-all-trans-polyprenyl-1,4-benzoquinol. 2-Polyprenyl-6-methoxyphenol + Oxygen <=> 2-Methoxy-6-all-trans-polyprenyl-1,4-benzoquinol + H2O (R12658, EC 1.14.13.-). Catalysed by 2-octaprenyl-6-methoxyphenol hydroxylase: ubiH (RND59_03680).
(7) 2-Methoxy-6-all-trans-polyprenyl-1,4-benzoquinol => 5-Methoxy-2-methyl-3-(all-trans-polyprenyl)benzene-1,4-diol. S-Adenosyl-L-methionine + 2-Methoxy-6-all-trans-polyprenyl-1,4-benzoquinol <=> S-Adenosyl-L-homocysteine + 5-Methoxy-2-methyl-3-(all-trans-polyprenyl)benzene-1,4-diol (R09737, EC 2.1.1.201). Catalysed by demethylmenaquinone methyltransferase / 2-methoxy-6-polyprenyl-1,4-benzoquinol methylase: ubiE.
(8) 5-Methoxy-2-methyl-3-(all-trans-polyprenyl)benzene-1,4-diol => 3-Demethylubiquinol. 5-Methoxy-2-methyl-3-(all-trans-polyprenyl)benzene-1,4-diol + Reduced acceptor + Oxygen <=> 3-Demethylubiquinol + Acceptor + H2O (R12067, EC 1.14.99.60). Catalysed by 3-demethoxyubiquinol 3-hydroxylase: RND59_01335.
(9) 3-Demethylubiquinol => Ubiquinol. S-Adenosyl-L-methionine + 3-Demethylubiquinol <=> S-Adenosyl-L-homocysteine + Ubiquinol (R12657, EC 2.1.1.64). Catalysed by 2-polyprenyl-6-hydroxyphenyl methylase / 3-demethylubiquinone-9 3-methyltransferase: ubiG.

Further reactions:
Phylloquinone => Phylloquinol. Phylloquinone + NADH + H+ <=> Phylloquinol + NAD+ (R03816, EC 1.6.5.2). Catalysed by NAD(P)H dehydrogenase (quinone): RND59_16495, wrbA (RND59_10680); NAD(P)H dehydrogenase (quinone): RND59_11995.
Links 2-Polyprenyl-3-methyl-6-methoxy-1,4-benzoquinone and 2-Polyprenyl-3-methyl-5-hydroxy-6-methoxy-1,4-benzoquinone. 2-Polyprenyl-3-methyl-6-methoxy-1,4-benzoquinone + Reduced acceptor + Oxygen <=> 2-Polyprenyl-3-methyl-5-hydroxy-6-methoxy-1,4-benzoquinone + Acceptor + H2O (R08775, EC 1.14.13.-). Catalysed by 3-demethoxyubiquinol 3-hydroxylase: RND59_01335.
Menaquinone => Menaquinol. Menaquinone + H+ + NADH <=> Menaquinol + NAD+ (R02964, EC 1.6.5.2). Catalysed by NAD(P)H dehydrogenase (quinone): RND59_16495, wrbA; NAD(P)H dehydrogenase (quinone): RND59_11995.
2-Polyprenyl-6-methoxyphenol + Oxygen <=> 2-Polyprenyl-6-methoxy-1,4-benzoquinone + H2O (R08773, EC 1.14.13.-). Catalysed by 2-octaprenyl-6-methoxyphenol hydroxylase: ubiH.
2-Polyprenyl-6-methoxy-1,4-benzoquinone + S-Adenosyl-L-methionine <=> 2-Polyprenyl-3-methyl-6-methoxy-1,4-benzoquinone + S-Adenosyl-L-homocysteine (R08774). Catalysed by demethylmenaquinone methyltransferase / 2-methoxy-6-polyprenyl-1,4-benzoquinol methylase: ubiE.

Modules complete in this genome:
Menaquinone biosynthesis, chorismate (+ polyprenyl-PP) => menaquinol (M00116)
Ubiquinone biosynthesis, prokaryotes, chorismate (+ polyprenyl-PP) => ubiquinol (M00117)
Ubiquinone biosynthesis, O2-independent, prokaryotes, chorismate (+ polyprenyl-PP) => ubiquinol (M00989)
